EMBL GEMs Oceanibaculum pacificum MCCC 1A02656: Central Metabolism
Organism: Oceanibaculum pacificum MCCC 1A02656
3 reactions and 3 genes.
The model file names no subsystems; reactions are grouped by the subsystem or pathway that their identifiers have in BiGG, VMH, KEGG or MetaCyc, so a group may be only a fragment of its pathway.

- FAD + Glycerol 3-phosphate => Dihydroxyacetone phosphate + FADH2 in the cytosol. Glycerol-3-phosphate dehydrogenase (FAD) (EC 1.1.99.5), encoded by WP_067560163.1.
- Myo-Inositol + NAD+ => H+ + NADH + 2-Inosose in the cytosol. Inositol 2-dehydrogenase (EC 1.1.1.18), encoded by WP_067554774.1.
- ATP + Phosphate + Pyruvate => AMP + H+ + Phosphoenolpyruvate + Diphosphate in the cytosol. Pyruvate,phosphate dikinase. (EC 2.7.9.1), encoded by WP_067553355.1.

Genes: WP_067560163.1, WP_067554774.1, WP_067553355.1